Ligases: forming carbon-oxygen bonds (EC 6.1) in the metabolic network rhea_METKA of Methanopyrus kandleri (strain AV19 / DSM 6324 / JCM 9639 / NBRC 100938)

- tyrosine--tRNA ligase: tRNA(Tyr) + ATP + L-tyrosine <=> diphosphate + AMP + L-Tyrosyl-tRNA(Tyr) [generic compartment 1]. Genes: MK_RS02750. EC 6.1.1.1
- valine--tRNA ligase: tRNA(Val) + L-valine + ATP <=> diphosphate + AMP + L-Valyl-tRNA(Val) [generic compartment 1]. Genes: MK_RS07620. EC 6.1.1.9
- isoleucine--tRNA ligase: tRNA(Ile) + L-isoleucine + ATP <=> diphosphate + AMP + L-Isoleucyl-tRNA(Ile) [generic compartment 1]. Genes: ileS. EC 6.1.1.5
- leucine--tRNA ligase: tRNA(Leu) + L-leucine + ATP <=> diphosphate + AMP + L-Leucyl-tRNA(Leu) [generic compartment 1]. Genes: leuS. EC 6.1.1.4
- serine--tRNA ligase: tRNA(Ser) + ATP + L-serine <=> L-seryl-tRNA(Ser) + diphosphate + AMP [generic compartment 1]. Genes: MK_RS07800. EC 6.1.1.11
- alanine--tRNA ligase: tRNA(Ala) + L-alanine + ATP <=> diphosphate + AMP + L-Alanyl-tRNA(Ala) [generic compartment 1]. Genes: alaS. EC 6.1.1.7
- methionine--tRNA ligase: tRNA(Met) + ATP + L-methionine <=> diphosphate + AMP + L-Methionyl-tRNA (Met) [generic compartment 1]. Genes: metG. EC 6.1.1.10
- proline--tRNA ligase: tRNA(Pro) + L-proline + ATP <=> diphosphate + AMP + L-Prolyl-tRNA(Pro) [generic compartment 1]. Genes: proS. EC 6.1.1.15
- glycine--tRNA ligase: tRNA(Gly) + ATP + glycine <=> diphosphate + AMP + Glycyl-tRNA(Gly) [generic compartment 1]. Genes: glyS. EC 6.1.1.14
- histidine--tRNA ligase: tRNA(His) + L-histidine + ATP <=> diphosphate + AMP + L-Histidyl-tRNA(His) [generic compartment 1]. Genes: hisS. EC 6.1.1.21
- aspartate--tRNA(Asn) ligase: tRNA(Asx) + L-aspartate + ATP <=> L-aspartyl-tRNA(Asx) + diphosphate + AMP [generic compartment 1]. Genes: aspS. EC 6.1.1.23
- phenylalanine--tRNA ligase: tRNA(Phe) + ATP + L-phenylalanine <=> diphosphate + AMP + L-Phenylalanyl-tRNA(Phe) [generic compartment 1]. Genes: pheS or pheT. EC 6.1.1.20
- arginine--tRNA ligase: tRNA(Arg) + ATP + L-arginine <=> diphosphate + AMP + L-Arginyl-tRNA(Arg) [generic compartment 1]. Genes: argS. EC 6.1.1.19
- lysine--tRNA ligase: L-lysyl-tRNA(Lys) + diphosphate + AMP <=> tRNA(Lys) + L-lysine + ATP [generic compartment 1]. Genes: lysS. EC 6.1.1.6
- glutamate--tRNA ligase: tRNA(Glu) + ATP + L-glutamate <=> diphosphate + AMP + L-Glutamyl-tRNA(Glu) [generic compartment 1]. Genes: MK_RS04025. EC 6.1.1.17
- tryptophan--tRNA ligase: tRNA(Trp) + L-tryptophan + ATP <=> diphosphate + AMP + L-Tryptophanyl-tRNA(Trp) [generic compartment 1]. Genes: MK_RS01840. EC 6.1.1.2
- threonine--tRNA ligase: tRNA(Thr) + ATP + L-threonine <=> diphosphate + AMP + L-Threonyl-tRNA(Thr) [generic compartment 1]. Genes: MK_RS02890. EC 6.1.1.3
- O-phosphoserine--tRNA ligase: tRNA(Cys) + O-phospho-L-serine + ATP <=> O-phospho-L-seryl-tRNA(Cys) + diphosphate + AMP [generic compartment 1]. Genes: sepS. EC 6.1.1.27
- serine--tRNA ligase: tRNA(Sec) + ATP + L-serine <=> L-seryl-tRNA(Sec) + diphosphate + AMP [generic compartment 1]. Genes: MK_RS07800. EC 6.1.1.11
